Organism: Acinetobacter qingfengensis. Proteins placed by automatic annotation (unreviewed entries).

Sub-pathway: (R)-lactate from methylglyoxal
Step 1 of 2: lactoylglutathione lyase (EC 4.4.1.5). Genes: BJI46_02710 (A0A1E7R948)
  (R)-S-lactoylglutathione = methylglyoxal + glutathione [RHEA:19069]
Step 2 of 2: hydroxyacylglutathione hydrolase (EC 3.1.2.6). Genes: gloB (BJI46_09055, A0A1E7REF8)
  an S-(2-hydroxyacyl)glutathione + H2O = a 2-hydroxy carboxylate + glutathione + H(+) [RHEA:21864]

Pathway: methylglyoxal degradation (secondary metabolite metabolism) in Acinetobacter qingfengensis.
